DTTP biosynthesis in Paenibacillus piri

Class: Pyrimidine metabolism. Proteins placed by automatic annotation (unreviewed entries).

Member: thymidylate synthase (EC 2.1.1.45). Genes: thyA (E1757_24475, A0A4R5KF67)
  dUMP + (6R)-5,10-methylene-5,6,7,8-tetrahydrofolate = 7,8-dihydrofolate + dTMP [RHEA:12104]
